Pentose phosphate pathway in Methanoregula formicica SMSP

Class: Carbohydrate degradation. Proteins placed by automatic annotation (unreviewed entries).

Sub-pathway: D-ribose 5-phosphate from D-ribulose 5-phosphate (non-oxidative stage)
Step 1 of 1: ribose-5-phosphate isomerase (EC 5.3.1.6). Genes: rpiA (Metfor_1877, L0HHU8)
  aldehydo-D-ribose 5-phosphate = D-ribulose 5-phosphate [RHEA:14657]
